Organism: Chara braunii
Source: MapMan bin assignment (PLAZA 5.0)

Protein factor (1):
CBR_g41418

Protein factor (1):
CBR_g723

Protein factor (1):
CBR_g50945

Protein factor (3):
CBR_g477, CBR_g8989, CBR_g38468

MapMan bin: RNA processing > pre-mRNA splicing > U2-type-intron-specific major spliceosome > U4/U6 small nuclear ribonucleoprotein particle (snRNP)
Identifier: 16.2.1.3
Parent bin: RNA processing > pre-mRNA splicing > U2-type-intron-specific major spliceosome
Child terms with annotated genes: RNA processing > pre-mRNA splicing > U2-type-intron-specific major spliceosome > U4/U6 small nuclear ribonucleoprotein particle (snRNP) > protein factor (PRPF3) (1); RNA processing > pre-mRNA splicing > U2-type-intron-specific major spliceosome > U4/U6 small nuclear ribonucleoprotein particle (snRNP) > protein factor (PRPF4) (1); RNA processing > pre-mRNA splicing > U2-type-intron-specific major spliceosome > U4/U6 small nuclear ribonucleoprotein particle (snRNP) > protein factor (PRPF31) (1); RNA processing > pre-mRNA splicing > U2-type-intron-specific major spliceosome > U4/U6 small nuclear ribonucleoprotein particle (snRNP) > protein factor (NHP2L1/SNU13) (3)
